EMBL GEMs Acidiferrobacter thiooxydans ZJ: Valine, leucine, and isoleucine metabolism
Organism: Acidiferrobacter thiooxydans ZJ
15 reactions and 12 genes.
The model file names no subsystems; reactions are grouped by the subsystem or pathway that their identifiers have in BiGG, VMH, KEGG or MetaCyc, so a group may be only a fragment of its pathway.

- H+ + 2 Pyruvate => (S)-2-Acetolactate + CO2 in the cytosol. Acetolactate synthase (EC 2.2.1.6), encoded by WP_065968768.1 and WP_065968769.1.
- (R)-2,3-Dihydroxy-3-methylbutanoate + Nicotinamide adenine dinucleotide phosphate <=> (S)-2-Acetolactate + H+ + Nicotinamide adenine dinucleotide phosphate - reduced in the cytosol. Ketol-acid reductoisomerase (2,3-dihydroxy-3-methylbutanoate) (EC 1.1.1.86), encoded by WP_065968770.1.
- (R)-2,3-Dihydroxy-3-methylbutanoate => 3-Methyl-2-oxobutanoate + H2O in the cytosol. Dihydroxy-acid dehydratase (2,3-dihydroxy-3-methylbutanoate) (EC 4.2.1.9), encoded by WP_065968781.1 or WP_065972295.1.
- 3-Methyl-2-oxobutanoate + Acetyl-CoA + H2O => 3-Carboxy-3-hydroxy-4-methylpentanoate + Coenzyme A + H+ in the cytosol. 2-isopropylmalate synthase (EC 2.3.3.13), encoded by WP_065971572.1 or WP_065971910.1.
- 2-Isopropylmaleate + H2O <=> 3-Carboxy-3-hydroxy-4-methylpentanoate in the cytosol. 2-isopropylmalate hydratase (EC 4.2.1.33), encoded by WP_065970613.1 or (WP_065970611.1 and WP_065970613.1).
- 2-Oxoglutarate + L-Valine <=> 3-Methyl-2-oxobutanoate + L-Glutamate in the cytosol. Valine transaminase (EC 2.6.1.6), encoded by WP_065969785.1.
- 2-Oxoglutarate + L-Isoleucine <=> (S)-3-Methyl-2-oxopentanoate + L-Glutamate in the cytosol. Isoleucine transaminase (EC 2.6.1.42), encoded by WP_065969785.1.
- 4-Methyl-2-oxopentanoate + L-Glutamate => 2-Oxoglutarate + L-Leucine in the cytosol. Leucine transaminase (irreversible) (EC 2.6.1.67), encoded by WP_065969785.1.
- 3-Carboxy-2-hydroxy-4-methylpentanoate + Nicotinamide adenine dinucleotide => 3-Carboxy-4-methyl-2-oxopentanoate + H+ + Nicotinamide adenine dinucleotide - reduced in the cytosol. 3-isopropylmalate dehydrogenase (EC 1.1.1.85), encoded by WP_065970609.1.
- 3-Carboxy-4-methyl-2-oxopentanoate + H+ => 4-Methyl-2-oxopentanoate + CO2 in the cytosol. 2-Oxo-4-methyl-3-carboxypentanoate decarboxylation (EC 1.1.1.85), spontaneous (no gene).
- 3-Carboxy-2-hydroxy-4-methylpentanoate <=> 2-Isopropylmaleate + H2O in the cytosol. 3-isopropylmalate dehydratase (EC 4.2.1.33), encoded by WP_065970613.1 or (WP_065970611.1 and WP_065970613.1).
- L-Threonine => 2-Oxobutanoate + Ammonium in the cytosol. L-threonine deaminase (EC 4.3.1.19), encoded by WP_065971941.1.
- 2-Oxobutanoate + H+ + Pyruvate => (S)-2-Aceto-2-hydroxybutanoate + CO2 in the cytosol. 2-aceto-2-hydroxybutanoate synthase (EC 2.2.1.6), encoded by WP_065968768.1 and WP_065968769.1.
- (S)-2-Aceto-2-hydroxybutanoate + H+ + Nicotinamide adenine dinucleotide phosphate - reduced <=> (R)-2,3-Dihydroxy-3-methylpentanoate + Nicotinamide adenine dinucleotide phosphate in the cytosol. Ketol-acid reductoisomerase (2-Acetolactate) (EC 1.1.1.86), encoded by WP_065968770.1.
- (R)-2,3-Dihydroxy-3-methylpentanoate => (S)-3-Methyl-2-oxopentanoate + H2O in the cytosol. Dihydroxy-acid dehydratase (2,3-dihydroxy-3-methylpentanoate) (EC 4.2.1.9), encoded by WP_065968781.1 or WP_065972295.1.